Asparagine biosynthesis in Sediminibacillus dalangtanensis DP4-553-S

Genome GCF_017792025.1 (Bacilli); 1 of 2 orthologous groups present.

- AsnB, Asparagine synthetase B (glutamine-hydrolyzing) (COG0367; EC 6.3.5.4): ERJ70_RS04770 (WP_209367539.1, 615 aa), ERJ70_RS13135 (WP_209365286.1, 634 aa), ERJ70_RS16805 (WP_209365912.1, 665 aa)
  L-aspartate + L-glutamine + ATP + H2O = L-asparagine + L-glutamate + AMP + diphosphate + H(+)
Not found in this genome: AsnA (COG2502)
